# Solute transport > porins > outer membrane porin (OEP40)

Organism: Triticum aestivum
Source: MapMan bin assignment (PLAZA 5.0)

Genes assigned to this bin (9):
LOC123124673 LOC123106933 LOC123121937 LOC123116041 LOC123104179 LOC123156988 LOC123165906 LOC123112419 LOC123151254

Identifier: 24.4.6
Parent bin: Solute transport > porins
